Biotin biosynthesis in Renibacterium salmoninarum ATCC 33209

Class: Cofactor biosynthesis. Proteins placed by automatic annotation (unreviewed entries).

Sub-pathway: 7,8-diaminononanoate from 8-amino-7-oxononanoate (SAM route)
Step 1 of 1: adenosylmethionine--8-amino-7-oxononanoate transaminase (EC 2.6.1.62). Genes: bioA (RSal33209_0558, A9WL38)
  (8S)-8-amino-7-oxononanoate + S-adenosyl-L-methionine = S-adenosyl-4-methylsulfanyl-2-oxobutanoate + (7R,8S)-7,8-diammoniononanoate [RHEA:16861]

Sub-pathway: biotin from 7,8-diaminononanoate
Step 1 of 2: dethiobiotin synthase (EC 6.3.3.3). Genes: bioD (RSal33209_0562, A9WL42)
  (7R,8S)-7,8-diammoniononanoate + CO2 + ATP = (4R,5S)-dethiobiotin + ADP + phosphate + 3 H(+) [RHEA:15805]
